Pkn1
Organism: Mus musculus (translated from human by orthology)
Identifier: P70268
Protein name: Serine/threonine-protein kinase N1

Regulation collected from pathway and interaction resources:
Pdpk1 (3-phosphoinositide-dependent protein kinase 1) activates Pkn1 [ELM, HPRD, HPRD-phos, InnateDB, LMPID, Lit-BM-17, PhosphoPoint, PhosphoSite, SIGNOR, SPIKE, dbPTM, iPTMnet, phosphoELM; PMID 10764742, 10753910, 10792047, 18669648, 10467162, 26296974, 16189514]
Rhoa (Transforming protein RhoA) activates Pkn1 [BioGRID, HINT, HPRD, KEGG, Lit-BM-17, SIGNOR, SPIKE, Wang; PMID 10619026, 12773565, 9446575, 9535835, 8571127, 27270401, 16189514]
Pkn1 (Serine/threonine-protein kinase N1) activates Pkn1 [HPRD, HPRD-phos, InnateDB, Kinexus, NetPath, PhosphoSite, SIGNOR, iPTMnet; PMID 10467162, 10792047, 14741690, 10753910, 15375078, 8943281]
Cdk1 (Cyclin-dependent kinase 1) activates Pkn1 [NetworKIN, PhosphoSite, REACH, SIGNOR, Sparser, Wang; PMID 17570479, 31981797]
Marcks (Myristoylated alanine-rich C-kinase substrate) activates Pkn1 [HPRD, SIGNOR, Wang; PMID 11930178, 8557118]
Pdk1 ([Pyruvate dehydrogenase (acetyl-transferring)] kinase isozyme 1, mitochondrial) acts on Pkn1 [HPRD, Kinexus, PhosphoSite, phosphoELM; PMID 10753910, 10792047]
Casp3 (Caspase-3) activates Pkn1 [HPRD, Wang; PMID 9751706]
Signalling regulators without a cited paper, each activates Pkn1: Arhgap5 [Wang]
Phosphorylation at Thr64 by Pkn1 [HPRD, KEA, SIGNOR; PMID 10467162, 8943281]
Phosphorylation at Ser373 by Pkn1 [HPRD, KEA; PMID 10792047]
Phosphorylation at Ser375 by Pkn1 [HPRD, KEA, SIGNOR; PMID 10467162, 15375078]
Phosphorylation at Ser377 by Pkn1 [SIGNOR; PMID 10467162]
Phosphorylation at Ser378 by Pkn1 [HPRD, KEA, PhosphoSite; PMID 10792047]
Phosphorylation at Ser379 by Pkn1 [HPRD; PMID 10792047]
Phosphorylation at Ser380 by Pkn1 [HPRD, KEA, PhosphoSite; PMID 10467162]
Phosphorylation at Ser387 by Pkn1 [HPRD, KEA, PhosphoSite; PMID 10467162]
Phosphorylation at Thr532 by Pkn1 [HPRD, KEA, SIGNOR; PMID 10467162, 8943281]
Phosphorylation at Ser533 by Cdk1 [PhosphoSite, REACH, SIGNOR, Sparser; PMID 31981797]
Phosphorylation at Thr534 by Pkn1 [SIGNOR; PMID 10467162]
Phosphorylation at Ser536 by Cdk1 [PhosphoSite, REACH, SIGNOR, Sparser; PMID 31981797]
Phosphorylation at Thr537 by Pkn1 [HPRD, KEA; PMID 10467162]
Phosphorylation at Ser540 by Cdk1 [PhosphoSite, REACH, SIGNOR, Sparser; PMID 31981797]
Phosphorylation at Ser562 by Cdk1 [PhosphoSite, REACH, SIGNOR, Sparser; PMID 31981797]
Phosphorylation at Ser577 by Pkn1 [HPRD, KEA; PMID 10792047, 8943281]
Phosphorylation at Ser579 by Pkn1 [HPRD, KEA; PMID 10792047, 8943281]
Phosphorylation at Ser582 by Pkn1 [HPRD, KEA, PhosphoSite; PMID 10792047]
Phosphorylation at Ser777 by Pdpk1 [PhosphoSite]
Phosphorylation at Thr778 by Pdpk1 [HPRD, KEA, PhosphoSite, SIGNOR, dbPTM, phosphoELM; PMID 10753910, 10792047, 18669648]; Pdk1 [KEA; PMID 10753910, 10792047]; Pkn1 [KEA, PhosphoSite; PMID 10753910]
Phosphorylation at Thr781 by Pdpk1 [HPRD, KEA; PMID 10792047, 18669648, 10753910]; Pkn1 [HPRD, PhosphoSite, phosphoELM]; Pdk1 [HPRD, PhosphoSite, phosphoELM]
Phosphorylation at Ser920 by Cdk1 [KEA, PhosphoSite, REACH, SIGNOR, Sparser; PMID 17570479, 31981797]
Binding partners, no direction known: Homer3 [HuRI, IntAct; PMID 21516116, 25416956, 32296183]; Krt31 [HuRI, IntAct; PMID 25416956, 32296183]; Krt33a [HuRI, IntAct; PMID 25416956, 32296183]; Krt33b [HuRI, IntAct; PMID 25416956, 32296183]; Krt34 [HuRI, IntAct; PMID 25416956, 32296183]